A KEGG organism pathway
Organism: Dietzia sp. JS16-p6b (Prokaryotes > Bacteria > Actinomycetota > Dietzia)
The steps and any description are KEGG's general ones. This genome's genes are matched to them by orthology.

[Reaction sequence 1]
Step 1: Pimeloyl-[acyl-carrier protein] => 8-Amino-7-oxononanoate. Pimeloyl-[acyl-carrier protein] + L-Alanine <=> 8-Amino-7-oxononanoate + Acyl-carrier protein + CO2 (R10124, EC 2.3.1.47). Catalysed by 8-amino-7-oxononanoate synthase: CT688_02250, CT688_04240.
Step 2: New starting compound: Pimeloyl-CoA => 8-Amino-7-oxononanoate. Pimeloyl-CoA + L-Alanine <=> 8-Amino-7-oxononanoate + CoA + CO2 (R03210, EC 2.3.1.47). Catalysed by 8-amino-7-oxononanoate synthase: CT688_02250, CT688_04240.
Step 3: 8-Amino-7-oxononanoate => 7,8-Diaminononanoate. S-Adenosyl-L-methionine + 8-Amino-7-oxononanoate <=> S-Adenosyl-4-methylthio-2-oxobutanoate + 7,8-Diaminononanoate (R03231, EC 2.6.1.62). Catalysed by adenosylmethionine---8-amino-7-oxononanoate aminotransferase: CT688_02255.
Step 4: 7,8-Diaminononanoate => Dethiobiotin. ATP + 7,8-Diaminononanoate + CO2 <=> ADP + Orthophosphate + Dethiobiotin (R03182, EC 6.3.3.3). Catalysed by dethiobiotin synthetase: CT688_02245.
Step 5: Dethiobiotin => Biotin. Dethiobiotin + Sulfur donor + 2 S-Adenosyl-L-methionine + 2 e- + 2 H+ <=> Biotin + 2 L-Methionine + 2 5'-Deoxyadenosine (R01078, EC 2.8.1.6). Catalysed by biotin synthase: CT688_02260.

[Further reactions]
- 3-Ketoglutaryl-[acp] methyl ester => 3-Hydroxyglutaryl-[acp] methyl ester. 3-Ketoglutaryl-[acp] methyl ester + NADPH + H+ <=> 3-Hydroxyglutaryl-[acp] methyl ester + NADP+ (R10116, EC 1.1.1.100). Catalysed by 3-oxoacyl-[acyl-carrier protein] reductase: CT688_03255, CT688_10210, CT688_10385, CT688_14575.
- 3-Ketopimeloyl-[acp] methyl ester => 3-Hydroxypimeloyl-[acp] methyl ester. 3-Ketopimeloyl-[acp] methyl ester + NADPH + H+ <=> 3-Hydroxypimeloyl-[acp] methyl ester + NADP+ (R10120, EC 1.1.1.100). Catalysed by 3-oxoacyl-[acyl-carrier protein] reductase: CT688_03255, CT688_10210, CT688_10385, CT688_14575.
- 8-Amino-7-(carboxyamino)nonanoate => Dethiobiotin. 8-Amino-7-(carboxyamino)nonanoate + ATP <=> Dethiobiotin + ADP + Orthophosphate (R12934, EC 6.3.3.3). Catalysed by dethiobiotin synthetase: CT688_02245.
- Biotin => Biotinyl-5'-AMP. ATP + Biotin <=> Diphosphate + Biotinyl-5'-AMP (R01074, EC 6.3.4.15). Catalysed by BirA family transcriptional regulator, biotin operon repressor / biotin---[acetyl-CoA-carboxylase] ligase: CT688_04490.
- Biotinyl-5'-AMP => Holo-[carboxylase]. Biotinyl-5'-AMP + Apo-[carboxylase] <=> AMP + Holo-[carboxylase] (R05145, EC 6.3.4.15). Catalysed by BirA family transcriptional regulator, biotin operon repressor / biotin---[acetyl-CoA-carboxylase] ligase: CT688_04490.

This pathway is Biotin metabolism - Dietzia sp. JS16-p6b.
KEGG pathway diz00780
Class: Metabolism > Metabolism of cofactors and vitamins

[Modules complete in this genome]
- Biotin biosynthesis, pimeloyl-ACP/CoA => biotin (M00123)
